quercetin sulfate biosynthesis

Organism: Elaeis guineensis
Source: OilpalmCyc enzyme list, placed on PMN pathways by enzyme name (computationally predicted pathway/genome database)

Identifier: PWY-6199
Synonyms: quercetin sulphate biosynthesis
Pathway class: Flavonol Biosynthesis
Linked pathways: quercetin -> flavonol biosynthesis -> quercetin glycoside biosynthesis (Arabidopsis) -> methylquercetin biosynthesis
Evidence in the reference record: experimental
References: PMID 17095238, 1309801, 1741382, 16666908

Summary (from the reference record of this pathway):
Flavonoids are a class of plant secondary metabolites widely distributed in the plant kingdom. Over 10,000 flavonoids have been described in the literature [PMID 17587669]. They display important functions as attractants for pollinators, protective agents against UV light and various pathogens, antibiotics, and signal molecules involved in symbiosis with Rhizobia. Apart from their biological functions, they are also known for their antioxidant and anticancer and other bioactivities in humans. Flavonoids are usually found as water-soluble glycosides. However, the occurrence of methoxylated, acylated or sulfated derivatives of flavonoids have also been reported in plants. The presence of over 80 different flavonoids sulfates has been reported from various plant species. Enzymatic sulfonation of flavonoids is catalyzed by a family of sulfotransferases (STs) that transfer the sulfonate group of 3'-phosphoadenylyl-sulfate to the hydroxyl group of a flavonoid to produce a sulfate flavonoid ester.

Reactions in order:
1. quercetin + 3'-phosphoadenylyl-sulfate => H+ + adenosine 3',5'-bisphosphate + quercetin 3-sulfate (EC 2.8.2.25; FLAVONOL-3-SULFOTRANSFERASE-RXN)
   enzyme: quercetin 3-sulfotransferase, encoded by p5.00_sc00113_p0022, p5.00_sc00011_p0055, p5.00_sc00011_p0056, p5.00_sc00043_p0014
2. quercetin 3-sulfate + 3'-phosphoadenylyl-sulfate => adenosine 3',5'-bisphosphate + H+ + quercetin-3,3'-bissulfate (EC 2.8.2.26; 2.8.2.26-RXN)
   no enzyme is linked to this step in the database
3. quercetin-3,3'-bissulfate + 3'-phosphoadenylyl-sulfate => adenosine 3',5'-bisphosphate + quercetin 3,3',7-trissulfate (EC 2.8.2.28; 2.8.2.28-RXN)
   no enzyme is linked to this step in the database
4. quercetin 3,3',7-trissulfate + 3'-phosphoadenylyl-sulfate => adenosine 3',5'-bisphosphate + H+ + quercetin 3, 3', 4', 7-tetrasulfate (RXN-10132)
   no enzyme is linked to this step in the database
5. quercetin 3-sulfate + 3'-phosphoadenylyl-sulfate => adenosine 3',5'-bisphosphate + H+ + quercetin-3,4'-bissulfate (EC 2.8.2.27; 2.8.2.27-RXN)
   no enzyme is linked to this step in the database
   follows step 1
6. quercetin-3,4'-bissulfate + 3'-phosphoadenylyl-sulfate => adenosine 3',5'-bisphosphate + quercetin 3, 4', 7-trisulfate (RXN-10130)
   no enzyme is linked to this step in the database
7. quercetin 3, 4', 7-trisulfate + 3'-phosphoadenylyl-sulfate => adenosine 3',5'-bisphosphate + H+ + quercetin 3, 3', 4', 7-tetrasulfate (RXN-10131)
   no enzyme is linked to this step in the database
8. S-adenosyl-L-methionine + quercetin => H+ + isorhamnetin + S-adenosyl-L-homocysteine (EC 2.1.1.42; RXN-8262)
   no enzyme is linked to this step in the database
9. isorhamnetin + 3'-phosphoadenylyl-sulfate => adenosine 3',5'-bisphosphate + H+ + isorhamnetin 3-sulfate (RXN-10138)
   no enzyme is linked to this step in the database
10. isorhamnetin 3-sulfate + 3'-phosphoadenylyl-sulfate => H+ + adenosine 3',5'-bisphosphate + isorhamnetin 3, 4'-bisulfate (RXN-10244)
   no enzyme is linked to this step in the database

Genes (4): p5.00_sc00113_p0022, p5.00_sc00011_p0055, p5.00_sc00011_p0056, p5.00_sc00043_p0014
